Organism: Zea mays
Source: MapMan bin assignment (MapMan store resource 537)

Genes assigned to this bin (4):
LOC100382148, LOC103627883, LOC103654129, LOC103630022

MapMan bin: Nutrient uptake > phosphorus assimilation > phosphate uptake > phosphate transporter (PHO1)
Identifier: 25.3.2.2
Parent bin: Nutrient uptake > phosphorus assimilation > phosphate uptake
